Organism: Oryza sativa ssp. indica
Source: MapMan bin assignment (PLAZA 5.0)

TRNA pseudouridine synthase (4):
OsR498G0204485500.01, OsR498G0305907000.01, OsR498G0510269000.01, OsR498G0613117200.01

TRNA pseudouridine synthase (1):
OsR498G0509578200.01

TRNA pseudouridine synthase (2):
OsR498G0102075000.01 OsR498G0511158300.01

Dual-specificity tRNA/rRNA pseudouridine synthase (5):
OsR498G0305726700.01 OsR498G0203908300.01 OsR498G1221877800.01 OsR498G0613309200.01 OsR498G0916647100.01

TRNA pseudouridine synthase (1):
OsR498G0409070000.01

MapMan bin: RNA processing > RNA modification > pseudouridylation
Identifier: 16.5.3
Parent bin: RNA processing > RNA modification
Child terms with annotated genes: RNA processing > RNA modification > pseudouridylation > tRNA pseudouridine synthase (TruA) (4); RNA processing > RNA modification > pseudouridylation > tRNA pseudouridine synthase (TruB) (1); RNA processing > RNA modification > pseudouridylation > tRNA pseudouridine synthase (TruD) (2); RNA processing > RNA modification > pseudouridylation > dual-specificity tRNA/rRNA pseudouridine synthase (RluA) (5); RNA processing > RNA modification > pseudouridylation > tRNA pseudouridine synthase (Pus10) (1)
